Glycogen biosynthesis in Maribacter vaceletii

Class: Glycan biosynthesis. Proteins placed by automatic annotation (unreviewed entries).

Other members. Genes: glgB (CLV91_3310, A0A495DRR7)
